1686285.3 (emmamglass/ProbioticsAndWomensHealth): Ubiquinone and other terpenoid-quinone biosynthesis
Organism: Leucobacter massiliensis
21 reactions and 20 genes.
The model file names no subsystems; reactions are grouped by the subsystem or pathway that their identifiers have in BiGG, VMH, KEGG or MetaCyc, so a group may be only a fragment of its pathway.
Gene identifiers with a prefix, such as leu:Leucomu_05340, appear to be sequence matches in KEGG and can belong to other species.

1. Tyrosine Transaminase (rxn37937_c), EC 2.6.1.1, 2.6.1.5, 2.6.1.57
   2-Oxoglutarate + L-Tyrosine <=> p-hydroxyphenylpyruvate + L-Glutamate  (cytosol)
   Genes: leu:Leucomu_05340 or tmr:Tmar_0353 or leu:Leucomu_01430 or ltr:EVS81_09075 or cku:UL82_00420

2. 4-Hydroxyphenylpyruvate-Dioxygenase-Rxn.E (rxn37995_c), EC 1.13.11.27
   O2 + p-hydroxyphenylpyruvate => Homogentisate + CO2  (cytosol)
   Genes: sald:FVA74_03530

3. Menf (rxn19940_c), EC 5.4.4.2, 5.4.99.6
   Chorismate <=> Isochorismate  (cytosol)
   Genes: leb:G7066_01640

4. Sephchc Synthase (rxn17648_c), EC 2.2.1.9
   2-Oxoglutarate + H+ + Isochorismate => 2-Succinyl-5-enolpyruvyl-6-hydroxy-3-cyclohexene-1-carboxylate + CO2  (cytosol)
   Genes: ltr:EVS81_10395

5. R05614 (rxn32357_c), EC 2.1.1.64
   2-Octaprenyl-3-methyl-5-hydroxy-6-methoxy-1,4-benzoquinone + S-Adenosyl-L-methionine <=> Ubiquinone-8 + S-Adenosyl-homocysteine + 3 H+  (cytosol)
   Genes: ltr:EVS81_14325 or chn:A605_06570

6. S-Adenosyl-L-Methionine:3-(All-Trans-Octaprenyl)Benzene-1,2-Diol 2-O-Methyltransferase (rxn03395_c), EC 2.1.1.222
   2-Octaprenyl-6-hydroxyphenol + S-Adenosyl-L-methionine <=> 2-Octaprenyl-6-methoxyphenol + S-Adenosyl-homocysteine + H+  (cytosol)
   Genes: ltr:EVS81_14325 or chn:A605_06570

7. S-Adenosyl-L-Methionine:3-Polyprenylcatechol 1-O-Methyltransferase; (rxn33220_c), EC 2.1.1.-, 2.1.1.222
   3-Polyprenylcatechol + S-Adenosyl-L-methionine <=> 2-Polyprenyl-6-methoxyphenol + S-Adenosyl-homocysteine + H+  (cytosol)
   Genes: ltr:EVS81_14325 or chn:A605_06570

8. R08781 (rxn15785_c), EC 2.1.1.114, 2.1.1.64
   2-Polyprenyl-3-methyl-5-hydroxy-6-methoxy-1,4-benzoquinone + S-Adenosyl-L-methionine <=> S-Adenosyl-homocysteine + Q  (cytosol)
   Genes: ltr:EVS81_14325 or chn:A605_06570

9. R08774 (rxn15783_c), EC 2.1.1.201
   2-Polyprenyl-6-methoxy-1,4-benzoquinone + S-Adenosyl-L-methionine <=> 2-Polyprenyl-3-methyl-6-methoxy-1,4-benzoquinone + S-Adenosyl-homocysteine + H+  (cytosol)
   Genes: nwa:Nwat_0856 or ltr:EVS81_10410

10. S-Adenosyl-L-Methione:Demethylmenaquinone Methyltransferase (rxn06831_c), EC 2.1.1.163
   S-Adenosyl-L-methionine + 2dmmq7 <=> S-Adenosyl-homocysteine + H+ + mql7  (cytosol)
   Genes: nwa:Nwat_0856 or ltr:EVS81_10410

11. S-adenosyl-L-methione:demethylmenaquinol methyltransferase (rxn16584_c), EC 2.1.1.163
   Demethylmenaquinol + S-Adenosyl-L-methionine <=> S-Adenosyl-homocysteine + H+ + Menaquinol  (cytosol)
   Genes: nwa:Nwat_0856 or ltr:EVS81_10410

12. peptidyl-glutamate 4-carboxylase (menaquinone-epoxidizing) (rxn16837_c), EC 4.1.1.90
   2,3-Epoxymenaquinone + Gla protein + H2O + H+ <=> Menaquinol + Gla protein precursor + O2 + CO2  (cytosol)
   Genes: cfus:CYFUS_007648

13. Nadh:Menaquinone Oxidoreductase (rxn11156_c), EC 1.6.5.2
   mql7 + NADH + H+ <=> NAD + Menaquinol  (cytosol)
   Genes: pact:CA264_10595

14. Peptidyl-Glutamate 4-Carboxylase (2-Methyl-3-Phytyl-1,4-Naphthoquinone-Epoxidizing) (rxn12005_c), EC 4.1.1.90
   Vitamin K1 oxide + H2O + H+ + Gla protein <=> Phytonadiol + O2 + CO2 + Gla protein precursor  (cytosol)
   Genes: cfus:CYFUS_007648

15. (1R,6R)-6-hydroxy-2-succinylcyclohexa-2,4-diene-1-carboxylate hydrolyase (2-succinylbenzoate-forming) (rxn20471_c), EC 4.2.1.113
   SHCHC => H2O + Succinylbenzoate  (cytosol)
   Genes: ltr:EVS81_10920

16. O-Succinylbenzoate:CoA ligase (AMP-forming) (rxn02831_c), EC 6.2.1.26
   Succinylbenzoate + ATP + CoA => Succinylbenzoyl-CoA + PPi + AMP + H+  (cytosol)
   Genes: ltr:EVS81_10935

17. Naphthoate Synthase (rxn32673_c), EC 4.1.3.36
   H+ + Succinylbenzoyl-CoA <=> H2O + 1,4-Dihydroxy-2-naphthoyl-CoA  (cytosol)
   Genes: ltr:EVS81_10930

18. 1,4-dihydroxy-2-naphthoyl-CoA hydrolase (rxn25494_c), EC 3.1.2.28
   1,4-Dihydroxy-2-naphthoyl-CoA + H2O => CoA + H+ + 1-4-Dihydroxy-2-naphthoate  (cytosol)
   Genes: ltr:EVS81_14925 or rid:RIdsm_02870

19. rxn04673 (rxn04673_c), EC 2.5.1.-
   1-4-Dihydroxy-2-naphthoate + Phytyl diphosphate => Demethylphylloquinone + CO2 + PPi + 2 H+  (cytosol)
   Genes: leu:Leucomu_12815

20. rxn04674 (rxn04674_c), EC 2.1.1.163
   S-Adenosyl-L-methionine + Demethylphylloquinone => Vitamin K1 + S-Adenosyl-homocysteine + H+  (cytosol)
   Genes: nwa:Nwat_0856 or ltr:EVS81_10410

21. rxn03397_c, EC 2.1.1.201
   2-Octaprenyl-6-methoxy-1,4-benzoquinone + S-Adenosyl-L-methionine => 2-Octaprenyl-3-methyl-6-methoxy-1,4-benzoquinone + S-Adenosyl-homocysteine + H+  (cytosol)
   Genes: nwa:Nwat_0856 or ltr:EVS81_10410

Genes: ltr:EVS81_10935, leu:Leucomu_05340, tmr:Tmar_0353, leu:Leucomu_01430, ltr:EVS81_09075, cku:UL82_00420, leb:G7066_01640, ltr:EVS81_14325, chn:A605_06570, cfus:CYFUS_007648, pact:CA264_10595, ltr:EVS81_10920, leu:Leucomu_12815, sald:FVA74_03530, nwa:Nwat_0856, ltr:EVS81_10410, ltr:EVS81_10395, ltr:EVS81_14925, rid:RIdsm_02870, ltr:EVS81_10930